L-phenylalanine degradation in Branchiostoma belcheri

Class: Amino-acid degradation. Proteins placed by automatic annotation (unreviewed entries).

Sub-pathway: acetoacetate and fumarate from L-phenylalanine
Step 1 of 6: phenylalanine 4-monooxygenase (EC 1.14.16.1). Genes: LOC109476577 (A0A6P4ZU45)
  (6R)-L-erythro-5,6,7,8-tetrahydrobiopterin + L-phenylalanine + O2 = (4aS,6R)-4a-hydroxy-L-erythro-5,6,7,8-tetrahydrobiopterin + L-tyrosine [RHEA:20273]
Step 2 of 6: tyrosine transaminase (EC 2.6.1.5); aromatic-amino-acid transaminase (EC 2.6.1.57). Genes: LOC109473518 (A0A6P4YHY9)
  L-tyrosine + 2-oxoglutarate = 3-(4-hydroxyphenyl)pyruvate + L-glutamate [RHEA:15093]
Step 4 of 6: homogentisate 1,2-dioxygenase (EC 1.13.11.5). Genes: LOC109481181 (A0A6P4ZYZ3)
  homogentisate + O2 = 4-maleylacetoacetate + H(+) [RHEA:15449]
Step 5 of 6: maleylacetoacetate isomerase (EC 5.2.1.2); glutathione transferase (EC 2.5.1.18). Genes: LOC109488220 (A0A6P5AE15)
  4-maleylacetoacetate = 4-fumarylacetoacetate [RHEA:14817]
  RX + glutathione = an S-substituted glutathione + a halide anion + H(+) [RHEA:16437]
Step 6 of 6: fumarylacetoacetase (EC 3.7.1.2). Genes: LOC109469009 (A0A6P4YW44)
  4-fumarylacetoacetate + H2O = acetoacetate + fumarate + H(+) [RHEA:10244]
